# LOC104805072 targets (part 2 of 4)

Organism: Tarenaya hassleriana
Source: PlantRegMap
Method: promoter scan with the factor's binding motif, no further support

Genes with the motif in their promoter, continued:
LOC104805776, LOC104805783, LOC104805788, LOC104805796, LOC104805797, LOC104805801, LOC104805802, LOC104805806, LOC104805807, LOC104805810, LOC104805815, LOC104805816, LOC104805822, LOC104805825, LOC104805831, LOC104805836, LOC104805838, LOC104805844, LOC104805849, LOC104805861, LOC104805862, LOC104805866, LOC104805867, LOC104805889, LOC104805890,
LOC104805893, LOC104805898, LOC104805902, LOC104805906, LOC104805909, LOC104805910, LOC104805911, LOC104805917, LOC104805918, LOC104805924, LOC104805925, LOC104805927, LOC104805928, LOC104805935, LOC104805937, LOC104805944, LOC104805948, LOC104805950, LOC104805953, LOC104805957, LOC104805958, LOC104805960, LOC104805962, LOC104805978, LOC104805981,
LOC104805982, LOC104805983, LOC104805988, LOC104805990, LOC104805995, LOC104806002, LOC104806003, LOC104806014, LOC104806015, LOC104806017, LOC104806019, LOC104806024, LOC104806025, LOC104806032, LOC104806037, LOC104806046, LOC104806048, LOC104806050, LOC104806056, LOC104806068, LOC104806070, LOC104806074, LOC104806075, LOC104806077, LOC104806078,
LOC104806092, LOC104806094, LOC104806095, LOC104806106, LOC104806116, LOC104806118, LOC104806121, LOC104806123, LOC104806132, LOC104806133, LOC104806136, LOC104806155, LOC104806157, LOC104806164, LOC104806166, LOC104806172, LOC104806173, LOC104806175, LOC104806176, LOC104806177, LOC104806178, LOC104806179, LOC104806181, LOC104806187, LOC104806189,
LOC104806191, LOC104806193, LOC104806194, LOC104806202, LOC104806205, LOC104806206, LOC104806211, LOC104806212, LOC104806218, LOC104806219, LOC104806222, LOC104806225, LOC104806226, LOC104806233, LOC104806234, LOC104806248, LOC104806249, LOC104806251, LOC104806256, LOC104806262, LOC104806264, LOC104806275, LOC104806276, LOC104806279, LOC104806280,
LOC104806284, LOC104806286, LOC104806288, LOC104806290, LOC104806291, LOC104806300, LOC104806302, LOC104806303, LOC104806304, LOC104806306, LOC104806310, LOC104806323, LOC104806336, LOC104806349, LOC104806353, LOC104806356, LOC104806360, LOC104806362, LOC104806364, LOC104806365, LOC104806370, LOC104806374, LOC104806375, LOC104806391, LOC104806401,
LOC104806406, LOC104806408, LOC104806414, LOC104806416, LOC104806418, LOC104806419, LOC104806421, LOC104806425, LOC104806429, LOC104806431, LOC104806434, LOC104806435, LOC104806439, LOC104806448, LOC104806451, LOC104806453, LOC104806456, LOC104806458, LOC104806461, LOC104806464, LOC104806467, LOC104806469, LOC104806470, LOC104806471, LOC104806473,
LOC104806474, LOC104806476, LOC104806492, LOC104806496, LOC104806497, LOC104806499, LOC104806500, LOC104806501, LOC104806504, LOC104806505, LOC104806524, LOC104806526, LOC104806528, LOC104806536, LOC104806541, LOC104806550, LOC104806553, LOC104806554, LOC104806555, LOC104806558, LOC104806560, LOC104806563, LOC104806564, LOC104806567, LOC104806575,
LOC104806577, LOC104806578, LOC104806582, LOC104806591, LOC104806598, LOC104806607, LOC104806611, LOC104806612, LOC104806614, LOC104806619, LOC104806620, LOC104806621, LOC104806634, LOC104806639, LOC104806642, LOC104806652, LOC104806654, LOC104806658, LOC104806661, LOC104806665, LOC104806676, LOC104806680, LOC104806683, LOC104806684, LOC104806685,
LOC104806687, LOC104806689, LOC104806690, LOC104806694, LOC104806695, LOC104806700, LOC104806704, LOC104806705, LOC104806706, LOC104806708, LOC104806717, LOC104806720, LOC104806721, LOC104806722, LOC104806723, LOC104806724, LOC104806725, LOC104806729, LOC104806731, LOC104806740, LOC104806742, LOC104806745, LOC104806756, LOC104806758, LOC104806763,
LOC104806764, LOC104806773, LOC104806783, LOC104806784, LOC104806789, LOC104806791, LOC104806792, LOC104806793, LOC104806794, LOC104806799, LOC104806800, LOC104806819, LOC104806821, LOC104806822, LOC104806824, LOC104806825, LOC104806829, LOC104806845, LOC104806849, LOC104806852, LOC104806858, LOC104806860, LOC104806862, LOC104806868, LOC104806874,
LOC104806882, LOC104806885, LOC104806886, LOC104806887, LOC104806891, LOC104806893, LOC104806895, LOC104806897, LOC104806902, LOC104806903, LOC104806906, LOC104806912, LOC104806916, LOC104806917, LOC104806918, LOC104806924, LOC104806925, LOC104806946, LOC104806947, LOC104806950, LOC104806958, LOC104806967, LOC104806971, LOC104806973, LOC104806974,
LOC104806975, LOC104806976, LOC104806978, LOC104806989, LOC104806995, LOC104806998, LOC104806999, LOC104807001, LOC104807011, LOC104807016, LOC104807018, LOC104807023, LOC104807027, LOC104807032, LOC104807034, LOC104807035, LOC104807040, LOC104807049, LOC104807051, LOC104807054, LOC104807057, LOC104807060, LOC104807069, LOC104807075, LOC104807077,
LOC104807078, LOC104807080, LOC104807081, LOC104807086, LOC104807089, LOC104807099, LOC104807105, LOC104807108, LOC104807111, LOC104807113, LOC104807116, LOC104807120, LOC104807128, LOC104807130, LOC104807132, LOC104807136, LOC104807138, LOC104807144, LOC104807146, LOC104807157, LOC104807158, LOC104807159, LOC104807169, LOC104807172, LOC104807175,
LOC104807176, LOC104807177, LOC104807178, LOC104807179, LOC104807180, LOC104807186, LOC104807190, LOC104807203, LOC104807210, LOC104807211, LOC104807212, LOC104807216, LOC104807226, LOC104807228, LOC104807229, LOC104807237, LOC104807239, LOC104807249, LOC104807252, LOC104807255, LOC104807257, LOC104807259, LOC104807264, LOC104807269, LOC104807270,
LOC104807272, LOC104807276, LOC104807278, LOC104807283, LOC104807297, LOC104807301, LOC104807302, LOC104807314, LOC104807315, LOC104807316, LOC104807319, LOC104807332, LOC104807333, LOC104807334, LOC104807341, LOC104807342, LOC104807354, LOC104807360, LOC104807361, LOC104807367, LOC104807369, LOC104807373, LOC104807374, LOC104807375, LOC104807376,
LOC104807379, LOC104807380, LOC104807382, LOC104807386, LOC104807388, LOC104807393, LOC104807400, LOC104807402, LOC104807405, LOC104807413, LOC104807414, LOC104807416, LOC104807422, LOC104807432, LOC104807437, LOC104807439, LOC104807443, LOC104807446, LOC104807447, LOC104807448, LOC104807450, LOC104807451, LOC104807453, LOC104807455, LOC104807463,
LOC104807465, LOC104807469, LOC104807471, LOC104807485, LOC104807486, LOC104807487, LOC104807490, LOC104807492, LOC104807496, LOC104807497, LOC104807510, LOC104807511, LOC104807512, LOC104807513, LOC104807517, LOC104807518, LOC104807526, LOC104807527, LOC104807532, LOC104807534, LOC104807535, LOC104807536, LOC104807544, LOC104807549, LOC104807550,
LOC104807551, LOC104807552, LOC104807562, LOC104807565, LOC104807569, LOC104807572, LOC104807573, LOC104807577, LOC104807583, LOC104807584, LOC104807587, LOC104807591, LOC104807599, LOC104807606, LOC104807608, LOC104807610, LOC104807614, LOC104807615, LOC104807628, LOC104807629, LOC104807630, LOC104807642, LOC104807646, LOC104807651, LOC104807652,
LOC104807662, LOC104807667, LOC104807668, LOC104807671, LOC104807675, LOC104807682, LOC104807688, LOC104807690, LOC104807691, LOC104807692, LOC104807695, LOC104807696, LOC104807702, LOC104807703, LOC104807712, LOC104807719, LOC104807721, LOC104807732, LOC104807737, LOC104807738, LOC104807740, LOC104807741, LOC104807743, LOC104807748, LOC104807754,
LOC104807756, LOC104807760, LOC104807765, LOC104807771, LOC104807774, LOC104807776, LOC104807778, LOC104807781, LOC104807785, LOC104807787, LOC104807789, LOC104807800, LOC104807802, LOC104807807, LOC104807810, LOC104807811, LOC104807812, LOC104807813, LOC104807814, LOC104807816, LOC104807818, LOC104807827, LOC104807828, LOC104807829, LOC104807830,
LOC104807834, LOC104807843, LOC104807844, LOC104807846, LOC104807858, LOC104807866, LOC104807867, LOC104807870, LOC104807878, LOC104807881, LOC104807882, LOC104807889, LOC104807897, LOC104807898, LOC104807899, LOC104807904, LOC104807905, LOC104807907, LOC104807908, LOC104807912, LOC104807916, LOC104807917, LOC104807920, LOC104807927, LOC104807930,
LOC104807932, LOC104807933, LOC104807934, LOC104807940, LOC104807951, LOC104807954, LOC104807955, LOC104807956, LOC104807958, LOC104807959, LOC104807960, LOC104807962, LOC104807963, LOC104807970, LOC104807979, LOC104807980, LOC104807988, LOC104807989, LOC104807991, LOC104807996, LOC104807999, LOC104808013, LOC104808014, LOC104808018, LOC104808019,
LOC104808020, LOC104808021, LOC104808025, LOC104808026, LOC104808032, LOC104808035, LOC104808037, LOC104808038, LOC104808041, LOC104808048, LOC104808049, LOC104808054, LOC104808060, LOC104808061, LOC104808065, LOC104808067, LOC104808074, LOC104808082, LOC104808085, LOC104808091, LOC104808092, LOC104808095, LOC104808105, LOC104808107, LOC104808123,
LOC104808125, LOC104808126, LOC104808130, LOC104808135, LOC104808140, LOC104808148, LOC104808149, LOC104808162, LOC104808163, LOC104808168, LOC104808169, LOC104808177, LOC104808180, LOC104808181, LOC104808187, LOC104808189, LOC104808191, LOC104808192, LOC104808201, LOC104808206, LOC104808207, LOC104808210, LOC104808212, LOC104808213, LOC104808214,
LOC104808220, LOC104808233, LOC104808237, LOC104808239, LOC104808240, LOC104808244, LOC104808246, LOC104808247, LOC104808249, LOC104808250, LOC104808252, LOC104808257, LOC104808260, LOC104808262, LOC104808263, LOC104808264, LOC104808271, LOC104808283, LOC104808287, LOC104808293, LOC104808295, LOC104808299, LOC104808300, LOC104808301, LOC104808302,
LOC104808308, LOC104808312, LOC104808313, LOC104808337, LOC104808338, LOC104808339, LOC104808347, LOC104808352, LOC104808353, LOC104808364, LOC104808367, LOC104808371, LOC104808374, LOC104808378, LOC104808384, LOC104808391, LOC104808392, LOC104808399, LOC104808400, LOC104808401, LOC104808403, LOC104808411, LOC104808414, LOC104808420, LOC104808421,
LOC104808422, LOC104808425, LOC104808428, LOC104808438, LOC104808447, LOC104808453, LOC104808456, LOC104808464, LOC104808469, LOC104808472, LOC104808474, LOC104808483, LOC104808489, LOC104808495, LOC104808497, LOC104808498, LOC104808503, LOC104808507, LOC104808509, LOC104808513, LOC104808515, LOC104808517, LOC104808518, LOC104808520, LOC104808522,
LOC104808523, LOC104808524, LOC104808531, LOC104808541, LOC104808544, LOC104808548, LOC104808554, LOC104808558, LOC104808559, LOC104808564, LOC104808568, LOC104808570, LOC104808573, LOC104808575, LOC104808582, LOC104808583, LOC104808588, LOC104808590, LOC104808597, LOC104808607, LOC104808629, LOC104808635, LOC104808639, LOC104808645, LOC104808647,
LOC104808655, LOC104808657, LOC104808659, LOC104808664, LOC104808665, LOC104808668, LOC104808669, LOC104808673, LOC104808674, LOC104808682, LOC104808683, LOC104808686, LOC104808697, LOC104808699, LOC104808702, LOC104808704, LOC104808709, LOC104808716, LOC104808718, LOC104808721, LOC104808722, LOC104808723, LOC104808725, LOC104808727, LOC104808730,
LOC104808734, LOC104808735, LOC104808737, LOC104808743, LOC104808744, LOC104808745, LOC104808754, LOC104808756, LOC104808762, LOC104808766, LOC104808772, LOC104808773, LOC104808776, LOC104808784, LOC104808786, LOC104808789, LOC104808792, LOC104808795, LOC104808798, LOC104808801, LOC104808809, LOC104808810, LOC104808814, LOC104808815, LOC104808816,
LOC104808821, LOC104808822, LOC104808823, LOC104808825, LOC104808831, LOC104808832, LOC104808840, LOC104808846, LOC104808854, LOC104808857, LOC104808859, LOC104808865, LOC104808870, LOC104808874, LOC104808887, LOC104808889, LOC104808891, LOC104808908, LOC104808911, LOC104808914, LOC104808916, LOC104808918, LOC104808922, LOC104808924, LOC104808927,
LOC104808938, LOC104808944, LOC104808946, LOC104808950, LOC104808955, LOC104808958, LOC104808962, LOC104808965, LOC104808966, LOC104808968, LOC104808977, LOC104808978, LOC104808979, LOC104808985, LOC104808986, LOC104808993, LOC104808994, LOC104808995, LOC104808997, LOC104809008, LOC104809015, LOC104809016, LOC104809018, LOC104809019, LOC104809022,
LOC104809023, LOC104809024, LOC104809032, LOC104809038, LOC104809039, LOC104809044, LOC104809046, LOC104809048, LOC104809049, LOC104809057, LOC104809064, LOC104809068, LOC104809069, LOC104809074, LOC104809079, LOC104809082, LOC104809084, LOC104809088, LOC104809097, LOC104809103, LOC104809107, LOC104809110, LOC104809112, LOC104809119, LOC104809122,
LOC104809126, LOC104809127, LOC104809132, LOC104809135, LOC104809138, LOC104809143, LOC104809149, LOC104809150, LOC104809154, LOC104809155, LOC104809156, LOC104809163, LOC104809174, LOC104809182, LOC104809188, LOC104809190, LOC104809191, LOC104809196, LOC104809200, LOC104809206, LOC104809208, LOC104809213, LOC104809214, LOC104809223, LOC104809233,
LOC104809238, LOC104809240, LOC104809242, LOC104809243, LOC104809255, LOC104809256, LOC104809259, LOC104809261, LOC104809264, LOC104809266, LOC104809267, LOC104809272, LOC104809278, LOC104809280, LOC104809284, LOC104809296, LOC104809297, LOC104809299, LOC104809300, LOC104809302, LOC104809304, LOC104809307, LOC104809308, LOC104809313, LOC104809315,
LOC104809323, LOC104809326, LOC104809328, LOC104809333, LOC104809335, LOC104809341, LOC104809342, LOC104809343, LOC104809344, LOC104809348, LOC104809354, LOC104809355, LOC104809359, LOC104809360, LOC104809361, LOC104809369, LOC104809370, LOC104809374, LOC104809376, LOC104809384, LOC104809386, LOC104809387, LOC104809389, LOC104809391, LOC104809395,
LOC104809397, LOC104809400, LOC104809408, LOC104809414, LOC104809415, LOC104809419, LOC104809423, LOC104809425, LOC104809429, LOC104809430, LOC104809434, LOC104809438, LOC104809443, LOC104809444, LOC104809445, LOC104809447, LOC104809450, LOC104809456, LOC104809458, LOC104809462, LOC104809464, LOC104809465, LOC104809471, LOC104809479, LOC104809482,
LOC104809492, LOC104809501, LOC104809506, LOC104809512, LOC104809513, LOC104809517, LOC104809522, LOC104809523, LOC104809526, LOC104809528, LOC104809535, LOC104809541, LOC104809542, LOC104809543, LOC104809547, LOC104809551, LOC104809552, LOC104809554, LOC104809555, LOC104809557, LOC104809561, LOC104809563, LOC104809566, LOC104809570, LOC104809576,
LOC104809582, LOC104809585, LOC104809586, LOC104809587, LOC104809588, LOC104809591, LOC104809592, LOC104809593, LOC104809596, LOC104809606, LOC104809608, LOC104809632, LOC104809636, LOC104809651, LOC104809652, LOC104809659, LOC104809664, LOC104809668, LOC104809673, LOC104809679, LOC104809680, LOC104809688, LOC104809702, LOC104809714, LOC104809715,
LOC104809718, LOC104809719, LOC104809720, LOC104809721, LOC104809722, LOC104809723, LOC104809730, LOC104809753, LOC104809756, LOC104809762, LOC104809786, LOC104809789, LOC104809791, LOC104809794, LOC104809795, LOC104809797, LOC104809808, LOC104809813, LOC104809814, LOC104809815, LOC104809819, LOC104809823, LOC104809824, LOC104809829, LOC104809833,
LOC104809836, LOC104809839, LOC104809840, LOC104809843, LOC104809856, LOC104809857, LOC104809859, LOC104809866, LOC104809867, LOC104809868, LOC104809882, LOC104809887, LOC104809888, LOC104809890, LOC104809891, LOC104809892, LOC104809893, LOC104809900, LOC104809905, LOC104809912, LOC104809917, LOC104809919, LOC104809922, LOC104809923, LOC104809924,
LOC104809925, LOC104809926, LOC104809930, LOC104809931, LOC104809933, LOC104809934, LOC104809941, LOC104809942, LOC104809945, LOC104809948, LOC104809949, LOC104809955, LOC104809957, LOC104809964, LOC104809965, LOC104809971, LOC104809973, LOC104809979, LOC104809993, LOC104809995, LOC104809998, LOC104810001, LOC104810002, LOC104810007, LOC104810015,
LOC104810020, LOC104810022, LOC104810035, LOC104810047, LOC104810050, LOC104810053, LOC104810058, LOC104810063, LOC104810066, LOC104810074, LOC104810076, LOC104810078, LOC104810082, LOC104810091, LOC104810101, LOC104810106, LOC104810109, LOC104810118, LOC104810123, LOC104810128, LOC104810131, LOC104810132, LOC104810133, LOC104810143, LOC104810145,
LOC104810152, LOC104810156, LOC104810157, LOC104810161, LOC104810166, LOC104810182, LOC104810185, LOC104810189, LOC104810193, LOC104810195, LOC104810197, LOC104810209, LOC104810210, LOC104810211, LOC104810212, LOC104810213, LOC104810230, LOC104810231, LOC104810234, LOC104810235, LOC104810237, LOC104810238, LOC104810240, LOC104810253, LOC104810262,
LOC104810263, LOC104810268, LOC104810271, LOC104810276, LOC104810279, LOC104810285, LOC104810288, LOC104810291, LOC104810299, LOC104810302, LOC104810306, LOC104810308, LOC104810318, LOC104810323, LOC104810327, LOC104810331, LOC104810336, LOC104810338, LOC104810342, LOC104810356, LOC104810358, LOC104810365, LOC104810366, LOC104810368, LOC104810372,
LOC104810382, LOC104810383, LOC104810384, LOC104810387, LOC104810389, LOC104810390, LOC104810402, LOC104810403, LOC104810404, LOC104810406, LOC104810411, LOC104810414, LOC104810415, LOC104810416, LOC104810432, LOC104810433, LOC104810437, LOC104810438, LOC104810439, LOC104810446, LOC104810447, LOC104810450, LOC104810452, LOC104810453, LOC104810462,
LOC104810464, LOC104810468, LOC104810470, LOC104810472, LOC104810476, LOC104810481, LOC104810482, LOC104810483, LOC104810486, LOC104810487, LOC104810490, LOC104810492, LOC104810495, LOC104810508, LOC104810509, LOC104810510, LOC104810516, LOC104810518, LOC104810523, LOC104810530, LOC104810538, LOC104810539, LOC104810542, LOC104810547, LOC104810558,
LOC104810566, LOC104810577, LOC104810579, LOC104810583, LOC104810584, LOC104810602, LOC104810607, LOC104810608, LOC104810611, LOC104810615, LOC104810616, LOC104810618, LOC104810621, LOC104810624, LOC104810630, LOC104810632, LOC104810637, LOC104810639, LOC104810647, LOC104810651, LOC104810652, LOC104810653, LOC104810654, LOC104810655, LOC104810659,
LOC104810666, LOC104810669, LOC104810674, LOC104810675, LOC104810690, LOC104810692, LOC104810695, LOC104810706, LOC104810707, LOC104810711, LOC104810715, LOC104810722, LOC104810723, LOC104810727, LOC104810730, LOC104810736, LOC104810744, LOC104810746, LOC104810747, LOC104810750, LOC104810752, LOC104810759, LOC104810761, LOC104810762, LOC104810763,
LOC104810767, LOC104810771, LOC104810778, LOC104810780, LOC104810783, LOC104810786, LOC104810799, LOC104810802, LOC104810805, LOC104810806, LOC104810808, LOC104810814, LOC104810815, LOC104810818, LOC104810819, LOC104810820, LOC104810822, LOC104810827, LOC104810828, LOC104810829, LOC104810830, LOC104810831, LOC104810833, LOC104810834, LOC104810836,
LOC104810840, LOC104810845, LOC104810849, LOC104810851, LOC104810853, LOC104810856, LOC104810860, LOC104810863, LOC104810869, LOC104810872, LOC104810878, LOC104810880, LOC104810881, LOC104810887, LOC104810890, LOC104810897, LOC104810900, LOC104810904, LOC104810915, LOC104810916, LOC104810918, LOC104810919, LOC104810920, LOC104810921, LOC104810925,
LOC104810926, LOC104810928, LOC104810930, LOC104810936, LOC104810946, LOC104810958, LOC104810969, LOC104810973, LOC104810974, LOC104810975, LOC104810980, LOC104810981, LOC104810982, LOC104810986, LOC104810988, LOC104810990, LOC104810992, LOC104810996, LOC104810998, LOC104811015, LOC104811017, LOC104811018, LOC104811020, LOC104811021, LOC104811023,
LOC104811025, LOC104811027, LOC104811028, LOC104811032, LOC104811037, LOC104811038, LOC104811044, LOC104811046, LOC104811048, LOC104811051, LOC104811053, LOC104811058, LOC104811060, LOC104811063, LOC104811064, LOC104811065, LOC104811072, LOC104811075, LOC104811077, LOC104811085, LOC104811086, LOC104811091, LOC104811094, LOC104811095, LOC104811107,
LOC104811109, LOC104811113, LOC104811115, LOC104811127, LOC104811137, LOC104811139, LOC104811140, LOC104811142, LOC104811144, LOC104811148, LOC104811149, LOC104811150, LOC104811159, LOC104811162, LOC104811177, LOC104811179, LOC104811188, LOC104811191, LOC104811195, LOC104811209, LOC104811222, LOC104811223, LOC104811228, LOC104811229, LOC104811232,
LOC104811241, LOC104811243, LOC104811244, LOC104811246, LOC104811247, LOC104811250, LOC104811254, LOC104811255, LOC104811270, LOC104811271, LOC104811277, LOC104811281, LOC104811284, LOC104811286, LOC104811289, LOC104811294, LOC104811295, LOC104811296, LOC104811298, LOC104811308, LOC104811310, LOC104811311, LOC104811338, LOC104811340, LOC104811341,
LOC104811342, LOC104811353, LOC104811357, LOC104811364, LOC104811367, LOC104811368, LOC104811371, LOC104811378, LOC104811382, LOC104811385, LOC104811386, LOC104811390, LOC104811397, LOC104811398, LOC104811399, LOC104811419, LOC104811429, LOC104811431, LOC104811436, LOC104811438, LOC104811447, LOC104811449, LOC104811451, LOC104811454, LOC104811455,
LOC104811456, LOC104811457, LOC104811464, LOC104811467, LOC104811471, LOC104811472, LOC104811477, LOC104811495, LOC104811496, LOC104811500, LOC104811501, LOC104811504, LOC104811506, LOC104811520, LOC104811525, LOC104811526, LOC104811530, LOC104811531, LOC104811532, LOC104811537, LOC104811555, LOC104811559, LOC104811560, LOC104811562, LOC104811563,
LOC104811574, LOC104811578, LOC104811580, LOC104811583, LOC104811586, LOC104811590, LOC104811595, LOC104811597, LOC104811600, LOC104811607, LOC104811609, LOC104811613, LOC104811615, LOC104811621, LOC104811624, LOC104811627, LOC104811639, LOC104811640, LOC104811644, LOC104811650, LOC104811653, LOC104811655, LOC104811669, LOC104811671, LOC104811673,
LOC104811685, LOC104811686, LOC104811687, LOC104811688, LOC104811689, LOC104811698, LOC104811701, LOC104811705, LOC104811706, LOC104811708, LOC104811720, LOC104811721, LOC104811724, LOC104811728, LOC104811734, LOC104811738, LOC104811739, LOC104811742, LOC104811749, LOC104811755, LOC104811756, LOC104811757, LOC104811758, LOC104811770, LOC104811775,
LOC104811777, LOC104811778, LOC104811780, LOC104811781, LOC104811794, LOC104811799, LOC104811800, LOC104811801, LOC104811808, LOC104811816, LOC104811820, LOC104811829, LOC104811835, LOC104811836, LOC104811844, LOC104811847, LOC104811849, LOC104811853, LOC104811858, LOC104811863, LOC104811877, LOC104811878, LOC104811883, LOC104811886, LOC104811888,
LOC104811890, LOC104811891, LOC104811894, LOC104811896, LOC104811910, LOC104811911, LOC104811914, LOC104811915, LOC104811919, LOC104811921, LOC104811923, LOC104811925, LOC104811929, LOC104811933, LOC104811934, LOC104811935, LOC104811940, LOC104811941, LOC104811947, LOC104811950, LOC104811955, LOC104811958, LOC104811965, LOC104811967, LOC104811972,
LOC104811980, LOC104811982, LOC104811986, LOC104811988, LOC104811994, LOC104811995, LOC104812001, LOC104812005, LOC104812011, LOC104812014, LOC104812015, LOC104812016, LOC104812017, LOC104812018, LOC104812019, LOC104812020, LOC104812023, LOC104812024, LOC104812026, LOC104812027, LOC104812036, LOC104812040, LOC104812056, LOC104812065, LOC104812068,
LOC104812079, LOC104812080, LOC104812084, LOC104812086, LOC104812087, LOC104812098, LOC104812099, LOC104812100, LOC104812109, LOC104812110, LOC104812116, LOC104812117, LOC104812128, LOC104812130, LOC104812131, LOC104812142, LOC104812146, LOC104812149, LOC104812152, LOC104812154, LOC104812156, LOC104812157, LOC104812167, LOC104812173, LOC104812176,
LOC104812177, LOC104812179, LOC104812181, LOC104812182, LOC104812190, LOC104812191, LOC104812192, LOC104812193, LOC104812194, LOC104812202, LOC104812203, LOC104812208, LOC104812212, LOC104812238, LOC104812241, LOC104812244, LOC104812246, LOC104812247, LOC104812252, LOC104812253, LOC104812263, LOC104812268, LOC104812271, LOC104812276, LOC104812277,
LOC104812285, LOC104812286, LOC104812292, LOC104812295, LOC104812307, LOC104812313, LOC104812317, LOC104812318, LOC104812326, LOC104812327, LOC104812333, LOC104812334, LOC104812337, LOC104812338, LOC104812341, LOC104812344, LOC104812359, LOC104812362, LOC104812363, LOC104812378, LOC104812381, LOC104812390, LOC104812392, LOC104812401, LOC104812405,
LOC104812416, LOC104812419, LOC104812420, LOC104812422, LOC104812428, LOC104812434, LOC104812440, LOC104812441, LOC104812442, LOC104812447, LOC104812448, LOC104812455, LOC104812461, LOC104812463, LOC104812464, LOC104812465, LOC104812466, LOC104812469, LOC104812470, LOC104812476, LOC104812479, LOC104812480, LOC104812483, LOC104812487, LOC104812488,
LOC104812491, LOC104812496, LOC104812499, LOC104812508, LOC104812509, LOC104812515, LOC104812524, LOC104812548, LOC104812553, LOC104812556, LOC104812557, LOC104812564, LOC104812565, LOC104812580, LOC104812585, LOC104812600, LOC104812608, LOC104812611, LOC104812612, LOC104812617, LOC104812618, LOC104812626, LOC104812629, LOC104812631, LOC104812632,
LOC104812637, LOC104812648, LOC104812652, LOC104812653, LOC104812656, LOC104812662, LOC104812664, LOC104812665, LOC104812674, LOC104812678, LOC104812679, LOC104812680, LOC104812684, LOC104812688, LOC104812692, LOC104812698, LOC104812700, LOC104812703, LOC104812706, LOC104812707, LOC104812715, LOC104812721, LOC104812725, LOC104812726, LOC104812727,
LOC104812745, LOC104812746, LOC104812747, LOC104812750, LOC104812752, LOC104812753, LOC104812754, LOC104812757, LOC104812759, LOC104812761, LOC104812762, LOC104812771, LOC104812772, LOC104812775, LOC104812776, LOC104812784, LOC104812785, LOC104812788, LOC104812795, LOC104812800, LOC104812803, LOC104812806, LOC104812812, LOC104812814, LOC104812815,
LOC104812817, LOC104812818, LOC104812819, LOC104812820, LOC104812821, LOC104812822, LOC104812823, LOC104812837, LOC104812842, LOC104812843, LOC104812845, LOC104812849, LOC104812866, LOC104812875, LOC104812876, LOC104812878, LOC104812883, LOC104812884, LOC104812890, LOC104812892, LOC104812898, LOC104812899, LOC104812900, LOC104812901, LOC104812903,
LOC104812905, LOC104812916, LOC104812923, LOC104812926, LOC104812927, LOC104812928, LOC104812933, LOC104812937, LOC104812940, LOC104812942, LOC104812944, LOC104812951, LOC104812953, LOC104812968, LOC104812970, LOC104812973, LOC104812974, LOC104812976, LOC104812978, LOC104812979, LOC104812988, LOC104812999, LOC104813000, LOC104813004, LOC104813005,
LOC104813018, LOC104813020, LOC104813022, LOC104813034, LOC104813037, LOC104813044, LOC104813047, LOC104813051, LOC104813053, LOC104813061, LOC104813062, LOC104813063, LOC104813066, LOC104813067, LOC104813071, LOC104813072, LOC104813074, LOC104813093, LOC104813102, LOC104813105, LOC104813108, LOC104813110, LOC104813114, LOC104813118, LOC104813119

Product: DELLA protein GAI-like
